(R)-pantothenate biosynthesis in Novacetimonas maltaceti

Class: Cofactor biosynthesis. Proteins placed by automatic annotation (unreviewed entries).

Sub-pathway: (R)-pantoate from 3-methyl-2-oxobutanoate
Step 1 of 2: 3-methyl-2-oxobutanoate hydroxymethyltransferase (EC 2.1.2.11). Genes: panB (KMAL_11770, A0A2S3W328)
  (6R)-5,10-methylene-5,6,7,8-tetrahydrofolate + 3-methyl-2-oxobutanoate + H2O = 2-dehydropantoate + (6S)-5,6,7,8-tetrahydrofolate [RHEA:11824]
Step 2 of 2: 2-dehydropantoate 2-reductase (EC 1.1.1.169). Genes: KMAL_30080 (A0A2S3VYJ8), KMAL_24280 (A0A2S3VZA7)
  (R)-pantoate + NADP(+) = 2-dehydropantoate + NADPH + H(+) [RHEA:16233]

Sub-pathway: (R)-pantothenate from (R)-pantoate and beta-alanine
Step 1 of 1: pantoate--beta-alanine ligase (AMP-forming) (EC 6.3.2.1). Genes: panC (KMAL_07290, A0A2S3W3W0)
  (R)-pantoate + beta-alanine + ATP = (R)-pantothenate + AMP + diphosphate + H(+) [RHEA:10912]
